Lipoprotein biosynthesis (signal peptide cleavage) in Sphaerisporangium siamense

Class: Protein modification. Proteins placed by automatic annotation (unreviewed entries).

Other members. Genes: lspA (BJ982_005417, A0A7W7DBP1), lspA (BJ982_006313, A0A7W7GDQ7)
